# RNA processing > organelle machinery > RNA modification > C-to-U RNA editing > PPR-type RNA editing factor activities > RNA editing factor (CRR4)

Organism: Trochodendron aralioides
Source: MapMan bin assignment (PLAZA 5.0)

Genes assigned to this bin (1):
- TAR623G1784

Identifier: 16.11.3.3.4.56
Parent bin: RNA processing > organelle machinery > RNA modification > C-to-U RNA editing > PPR-type RNA editing factor activities
